Mycolic acid biosynthesis in Streptomyces regalis

Class: Lipid metabolism. Proteins placed by automatic annotation (unreviewed entries).

Member: enoyl-[acyl-carrier-protein] reductase (NADH) (EC 1.3.1.9). Genes: ADL12_08665 (A0A0X3VE72)
  a 2,3-saturated acyl-[ACP] + NAD(+) = a (2E)-enoyl-[ACP] + NADH + H(+) [RHEA:10240]
